Beta-ketoadipate pathway in Mycolicibacterium brisbanense

Class: Aromatic compound metabolism. Proteins placed by automatic annotation (unreviewed entries).

Sub-pathway: 5-oxo-4,5-dihydro-2-furylacetate from catechol
Step 3 of 3: muconolactone Delta-isomerase (EC 5.3.3.4). Genes: RMCB_5955 (A0A100W5B0)
  (S)-muconolactone = (4,5-dihydro-5-oxofuran-2-yl)-acetate [RHEA:12348]
